TRNA-queuosine biosynthesis in Clostridium porci

Class: tRNA modification. Proteins placed by automatic annotation (unreviewed entries).

Member: tRNA-guanosine(34) preQ1 transglycosylase (EC 2.4.2.29). Genes: tgt (FYJ39_09305, A0A7X2TDB1)
  7-aminomethyl-7-carbaguanine + guanosine(34) in tRNA = 7-aminomethyl-7-carbaguanosine(34) in tRNA + guanine [RHEA:24104]
Member: S-adenosylmethionine:tRNA ribosyltransferase-isomerase (EC 2.4.99.17). Genes: queA (FYJ39_12875, A0A7X2NMG4)
  7-aminomethyl-7-carbaguanosine(34) in tRNA + S-adenosyl-L-methionine = epoxyqueuosine(34) in tRNA + adenine + L-methionine + 2 H(+) [RHEA:32155]
Member: epoxyqueuosine reductase (EC 1.17.99.6). Genes: queH (FYJ39_03640, A0A7X2TBA1)
  epoxyqueuosine(34) in tRNA + AH2 = queuosine(34) in tRNA + A + H2O [RHEA:32159]
